Organism: Sphaerochaeta pleomorpha str. Grapes. Proteins placed by automatic annotation (unreviewed entries).

Member: tRNA (guanine(46)-N(7))-methyltransferase (EC 2.1.1.33). Genes: trmB (SpiGrapes_0627, G8QXW4)
  guanosine(46) in tRNA + S-adenosyl-L-methionine = N(7)-methylguanosine(46) in tRNA + S-adenosyl-L-homocysteine [RHEA:42708]

Pathway: N(7)-methylguanine-tRNA biosynthesis (trna modification) in Sphaerochaeta pleomorpha str. Grapes.
